Glutathione metabolism - Stakelama tenebrarum
KEGG pathway spzr00480
Organism: Stakelama tenebrarum (Prokaryotes > Bacteria > Alphaproteobacteria > Stakelama)
Genes are placed on KEGG's reference pathway by orthology. The organism may not use every step.
Class: Metabolism > Metabolism of other amino acids

Glutathione biosynthesis, glutamate => glutathione (module M00118, complete in this genome):
Step 1: L-Glutamate => gamma-L-Glutamyl-L-cysteine. ATP + L-Glutamate + L-Cysteine <=> ADP + Orthophosphate + gamma-L-Glutamyl-L-cysteine (R00894, EC 6.3.2.2). Catalysed by glutamate---cysteine ligase: G5C33_17275.
Step 2: gamma-L-Glutamyl-L-cysteine => Glutathione. ATP + gamma-L-Glutamyl-L-cysteine + Glycine <=> ADP + Orthophosphate + Glutathione (R00497, EC 6.3.2.3). Catalysed by glutathione synthase: gshB (G5C33_05330).

Further reactions:
- 5-Oxoproline => L-Glutamate. ATP + 5-Oxoproline + 2 H2O <=> ADP + Orthophosphate + L-Glutamate (R00251, EC 3.5.2.9). Catalysed by 5-oxoprolinase (ATP-hydrolysing): G5C33_06060.
- NADPH + Glutathione disulfide => NADP+ + Glutathione. 2 Glutathione + NADP+ <=> Glutathione disulfide + NADPH + H+ (R00115, EC 1.8.1.7). Catalysed by glutathione reductase (NADPH): gorA (G5C33_18695).
- Glutathione => Glutathione disulfide. Hydrogen peroxide + 2 Glutathione <=> Glutathione disulfide + 2 H2O (R00274, EC 1.11.1.9). Catalysed by glutathione peroxidase: G5C33_03025, G5C33_11585.
- Glutathione => Cys-Gly + L-Glutamate. Glutathione + H2O <=> Cys-Gly + L-Glutamate (R00494, EC 3.4.19.13). Catalysed by gamma-glutamyltranspeptidase / glutathione hydrolase: G5C33_03985.
- Cys-Gly => Glycine + L-Cysteine. Cys-Gly + H2O <=> L-Cysteine + Glycine (R00899, EC 3.4.11.1, 3.4.11.2). Catalysed by leucyl aminopeptidase: G5C33_11935; aminopeptidase N: pepN (G5C33_18900).
- Glutathione + L-Amino acid => (5-L-Glutamyl)-L-amino acid + Cys-Gly. Glutathione + L-Amino acid <=> Cys-Gly + (5-L-Glutamyl)-L-amino acid (R01262, EC 2.3.2.2). Catalysed by gamma-glutamyltranspeptidase / glutathione hydrolase: G5C33_03985.
- RX + Glutathione => R-S-Glutathione. RX + Glutathione <=> Halide + R-S-Glutathione (R03522, EC 2.5.1.18). Catalysed by glutathione S-transferase: G5C33_02560, G5C33_04870, G5C33_07095, G5C33_08985, G5C33_09740, G5C33_13950, G5C33_15880, G5C33_18495.
- R-S-Glutathione => R-S-Cysteinylglycine + L-Glutamate. R-S-Glutathione + H2O <=> R-S-Cysteinylglycine + L-Glutamate (R03916, EC 2.3.2.2). Catalysed by gamma-glutamyltranspeptidase / glutathione hydrolase: G5C33_03985.
- R-S-Cysteinylglycine => S-Substituted L-cysteine + Glycine. R-S-Cysteinylglycine + H2O <=> S-Substituted L-cysteine + Glycine (R04951, EC 3.4.11.1, 3.4.11.2). Catalysed by leucyl aminopeptidase: G5C33_11935; aminopeptidase N: pepN.
- Glutathione => Glutathione disulfide. 2 Glutathione + ROOH <=> Glutathione disulfide + H2O + ROH (R12578, EC 1.11.1.27). Catalysed by glutaredoxin/glutathione-dependent peroxiredoxin: G5C33_09850.
- NADP+ => NADPH. Isocitrate + NADP+ <=> 2-Oxoglutarate + CO2 + NADPH + H+ (R00267, EC 1.1.1.42). Catalysed by isocitrate dehydrogenase: G5C33_09785.
- NADP+ => NADPH. beta-D-Glucose 6-phosphate + NADP+ <=> D-Glucono-1,5-lactone 6-phosphate + NADPH + H+ (R02736, EC 1.1.1.363, 1.1.1.49). Catalysed by glucose-6-phosphate 1-dehydrogenase: zwf (G5C33_11630).
- L-Ornithine => Putrescine. L-Ornithine <=> Putrescine + CO2 (R00670, EC 4.1.1.17). Catalysed by ornithine decarboxylase: G5C33_13410.

Modules complete in this genome:
- Glutathione biosynthesis, glutamate => glutathione (M00118)
